Organism: Microbacterium lushaniae. Proteins placed by automatic annotation (unreviewed entries).

Member: N-acetylmuramic acid 6-phosphate etherase (EC 4.2.1.126). Genes: murQ (F6J85_01740, A0A5J6L0B4)
  N-acetyl-D-muramate 6-phosphate + H2O = N-acetyl-D-glucosamine 6-phosphate + (R)-lactate [RHEA:26410]

Pathway: N-acetylmuramate degradation (amino-sugar metabolism) in Microbacterium lushaniae.
